Organism: Macaca mulatta

Receptors in cell-cell communication lists:
- EFNA1: listed by ConnectomeDB2025; inferred from the human pair; PMID 15777695
- EFNA2: listed by ConnectomeDB2025; inferred from the human pair; PMID 15777695
- EFNA3: listed by ConnectomeDB2025; inferred from the human pair; PMID 15777695
- EFNA5: listed by ConnectomeDB2025; inferred from the human pair; PMID 15777695

Ligand: EPHA10